Organism: Salvia bowleyana
Source: MapMan bin assignment (PLAZA 5.0)

Genes assigned to this bin (32):
SalBow1G0026, SalBow1G0175, SalBow1G0560, SalBow1G1711, SalBow1G1767, SalBow1G2188, SalBow1G3402, SalBow1G3462, SalBow1G6042, SalBow1G6271, SalBow1G6631, SalBow1G6716, SalBow1G6922, SalBow1G7214, SalBow1G7478, SalBow5G1166, SalBow6G0854, SalBow6G5271, SalBow6G5655, SalBow7G0194, SalBow7G0526, SalBow7G1188, SalBow7G1819, SalBow7G2749, SalBow7G2809,
SalBow7G2857, SalBow7G3347, SalBow7G3469, SalBow7G4666, SalBow8G1934, SalBow8G4650, SalBow8G4696

MapMan bin: Protein modification > phosphorylation > TKL protein kinase superfamily > protein kinase (LRR-XII)
Identifier: 18.4.1.12
Parent bin: Protein modification > phosphorylation > TKL protein kinase superfamily
